# Terpenoid backbone biosynthesis - Kangiella koreensis
KEGG pathway kko00900
Organism: Kangiella koreensis (Prokaryotes > Bacteria > other Gammaproteobacteria > Kangiella)
Projected from a reference pathway through KEGG orthologs, so not all of it need apply to this organism.
Class: Metabolism > Metabolism of terpenoids and polyketides

Terpenoids, also known as isoprenoids, are a large class of natural products consisting of isoprene (C5) units. There are two biosynthetic pathways, the mevalonate pathway and the non-mevalonate pathway or the MEP/DOXP pathway, for the terpenoid building blocks: isopentenyl diphosphate (IPP) and dimethylallyl diphosphate (DMAPP). The action of prenyltransferases then generates higher-order building blocks: geranyl diphosphate (GPP), farsenyl diphosphate (FPP), and geranylgeranyl diphosphate (GGPP), which are the precursors of monoterpenoids (C10), sesquiterpenoids (C15), and diterpenoids (C20), respectively. Condensation of these building blocks gives rise to the precursors of sterols (C30) and carotenoids (C40). The MEP/DOXP pathway is absent in higher animals and fungi, but in green plants the MEP/DOXP and mevalonate pathways co-exist in separate cellular compartments. The MEP/DOXP pathway, operating in the plastids, is responsible for the formation of essential oil monoterpenes and linalyl acetate, some sesquiterpenes, diterpenes, and carotenoids and phytol. The mevalonate pathway, operating in the cytosol, gives rise to triterpenes, sterols, and most sesquiterpenes.

C5 isoprenoid biosynthesis, non-mevalonate pathway (module M00096, partly present)
1) D-Glyceraldehyde 3-phosphate + Pyruvate <=> 1-Deoxy-D-xylulose 5-phosphate. Pyruvate + D-Glyceraldehyde 3-phosphate <=> 1-Deoxy-D-xylulose 5-phosphate + CO2 (R05636, EC 2.2.1.7). Catalysed by 1-deoxy-D-xylulose-5-phosphate synthase: Kkor_0483.
2) 1-Deoxy-D-xylulose 5-phosphate => 2-C-Methyl-D-erythritol 4-phosphate. 2-C-Methyl-D-erythritol 4-phosphate + NADP+ <=> 1-Deoxy-D-xylulose 5-phosphate + NADPH + H+ (R05688, EC 1.1.1.267). Catalysed by 1-deoxy-D-xylulose-5-phosphate reductoisomerase: Kkor_1906.
3) 2-C-Methyl-D-erythritol 4-phosphate => 4-(Cytidine 5'-diphospho)-2-C-methyl-D-erythritol. 2-C-Methyl-D-erythritol 4-phosphate + CTP <=> 4-(Cytidine 5'-diphospho)-2-C-methyl-D-erythritol + Diphosphate (R05633, EC 2.7.7.60). Catalysed by 2-C-methyl-D-erythritol 4-phosphate cytidylyltransferase: Kkor_0853.
4) 4-(Cytidine 5'-diphospho)-2-C-methyl-D-erythritol => 2-Phospho-4-(cytidine 5'-diphospho)-2-C-methyl-D-erythritol. 4-(Cytidine 5'-diphospho)-2-C-methyl-D-erythritol + ATP <=> 2-Phospho-4-(cytidine 5'-diphospho)-2-C-methyl-D-erythritol + ADP (R05634, EC 2.7.1.148). Catalysed by 4-diphosphocytidyl-2-C-methyl-D-erythritol kinase: Kkor_0627.
5) 2-Phospho-4-(cytidine 5'-diphospho)-2-C-methyl-D-erythritol => 2-C-Methyl-D-erythritol 2,4-cyclodiphosphate. 2-Phospho-4-(cytidine 5'-diphospho)-2-C-methyl-D-erythritol <=> 2-C-Methyl-D-erythritol 2,4-cyclodiphosphate + CMP (R05637, EC 4.6.1.12). Catalysed by 2-C-methyl-D-erythritol 2,4-cyclodiphosphate synthase: Kkor_0861.
6) 2-C-Methyl-D-erythritol 2,4-cyclodiphosphate => 1-Hydroxy-2-methyl-2-butenyl 4-diphosphate. 2-C-Methyl-D-erythritol 2,4-cyclodiphosphate + 2 Reduced ferredoxin <=> 1-Hydroxy-2-methyl-2-butenyl 4-diphosphate + H2O + 2 Oxidized ferredoxin (R08689, EC 1.17.7.1). Catalysed by (E)-4-hydroxy-3-methylbut-2-enyl-diphosphate synthase: Kkor_1838. Alternatively: 1-Hydroxy-2-methyl-2-butenyl 4-diphosphate + H2O + Oxidized flavodoxin <=> 2-C-Methyl-D-erythritol 2,4-cyclodiphosphate + Reduced flavodoxin (R10859, EC 1.17.7.3). Catalysed by (E)-4-hydroxy-3-methylbut-2-enyl-diphosphate synthase: Kkor_1838.
7) 1-Hydroxy-2-methyl-2-butenyl 4-diphosphate => Isopentenyl diphosphate. 1-Hydroxy-2-methyl-2-butenyl 4-diphosphate + 2 Reduced ferredoxin + 2 H+ <=> Isopentenyl diphosphate + 2 Oxidized ferredoxin + H2O (R05884, EC 1.17.7.4). Catalysed by 4-hydroxy-3-methylbut-2-en-1-yl diphosphate reductase: Kkor_1661.
8) Isopentenyl diphosphate <=> Dimethylallyl diphosphate. Reaction R01123. No gene is listed for this step.

C10-C20 isoprenoid biosynthesis, bacteria (module M00364, partly present)
1) Dimethylallyl diphosphate + Isopentenyl diphosphate => Geranyl diphosphate. Dimethylallyl diphosphate + Isopentenyl diphosphate <=> Diphosphate + Geranyl diphosphate (R01658, EC 2.5.1.1). Catalysed by farnesyl diphosphate synthase: Kkor_0484.
2) Geranyl diphosphate + Isopentenyl diphosphate => trans,trans-Farnesyl diphosphate. Geranyl diphosphate + Isopentenyl diphosphate <=> Diphosphate + trans,trans-Farnesyl diphosphate (R02003, EC 2.5.1.10). Catalysed by farnesyl diphosphate synthase: Kkor_0484.
3) trans,trans-Farnesyl diphosphate + Isopentenyl diphosphate => Geranylgeranyl diphosphate. Reaction R02061. No gene is listed for this step.

Further reactions
* Acetyl-CoA <=> Acetoacetyl-CoA. 2 Acetyl-CoA <=> CoA + Acetoacetyl-CoA (R00238, EC 2.3.1.9). Catalysed by acetyl-CoA C-acetyltransferase: Kkor_1060.
* trans-Anhydromevalonate 5-phosphate => Isopentenyl phosphate. trans-Anhydromevalonate 5-phosphate <=> Isopentenyl phosphate + CO2 (R12895, EC 4.1.1.126). Catalysed by flavin prenyltransferase: Kkor_0603.
* 1-Hydroxy-2-methyl-2-butenyl 4-diphosphate => Dimethylallyl diphosphate. Dimethylallyl diphosphate + 2 Oxidized ferredoxin + H2O <=> 1-Hydroxy-2-methyl-2-butenyl 4-diphosphate + 2 Reduced ferredoxin + 2 H+ (R08210, EC 1.17.7.4). Catalysed by 4-hydroxy-3-methylbut-2-en-1-yl diphosphate reductase: Kkor_1661.
* trans,trans-Farnesyl diphosphate => di-trans,poly-cis-Undecaprenyl diphosphate. trans,trans-Farnesyl diphosphate + 8 Isopentenyl diphosphate <=> di-trans,poly-cis-Undecaprenyl diphosphate + 8 Diphosphate (R06447, EC 2.5.1.31). Catalysed by undecaprenyl diphosphate synthase: Kkor_1908.
* trans,trans-Farnesyl diphosphate => all-trans-Octaprenyl diphosphate. trans,trans-Farnesyl diphosphate + 5 Isopentenyl diphosphate <=> all-trans-Octaprenyl diphosphate + 5 Diphosphate (R09248, EC 2.5.1.90). Catalysed by octaprenyl-diphosphate synthase: Kkor_1675.

Compounds on the reference map, across all species
Pyruvate; Acetyl-CoA; D-Glyceraldehyde 3-phosphate; Isopentenyl diphosphate; Dimethylallyl diphosphate; Acetoacetyl-CoA; Geranyl diphosphate; Geranylgeranyl diphosphate; (S)-3-Hydroxy-3-methylglutaryl-CoA; (R)-Mevalonate; trans,trans-Farnesyl diphosphate; (R)-5-Phosphomevalonate; (2E,6E)-Farnesol; (R)-5-Diphosphomevalonate; all-trans-Hexaprenyl diphosphate; cis-1,4-Polyisoprene; 2-trans,6-trans-Farnesal; all-trans-Nonaprenyl diphosphate; all-trans-Octaprenyl diphosphate; all-trans-Heptaprenyl diphosphate; Protein C-terminal S-farnesyl-L-cysteine; di-trans,poly-cis-Undecaprenyl diphosphate; Protein C-terminal S-farnesyl-L-cysteine methyl ester; Phytyl diphosphate; ditrans,polycis-Polyprenyl diphosphate; Polyprenol; 2-C-Methyl-D-erythritol 4-phosphate; 4-(Cytidine 5'-diphospho)-2-C-methyl-D-erythritol; 2-Phospho-4-(cytidine 5'-diphospho)-2-C-methyl-D-erythritol; 1-Deoxy-D-xylulose 5-phosphate; 2-C-Methyl-D-erythritol 2,4-cyclodiphosphate; 1-Hydroxy-2-methyl-2-butenyl 4-diphosphate; Isoprene; 2-cis,6-trans-Farnesyl diphosphate; all-trans-Decaprenyl diphosphate; trans,octacis-Decaprenyl diphosphate; Farnesylcysteine; 2-cis,6-cis-Farnesyl diphosphate; tritrans,heptacis-Undecaprenyl diphosphate; trans,polycis-Polyprenyl diphosphate; S-Farnesyl protein; trans,trans-Farnesyl phosphate; Isopentenyl phosphate; (R)-Mevalonate 3-phosphate; (R)-Mevalonate 3,5-bisphosphate; trans-Anhydromevalonate 5-phosphate

Related pathways
* Glycolysis / Gluconeogenesis; Ubiquinone and other terpenoid-quinone biosynthesis; Cysteine and methionine metabolism
